A KEGG organism pathway
Organism: Sphingomonas changnyeongensis (Prokaryotes > Bacteria > Alphaproteobacteria > Sphingomonas)
Projected from a reference pathway through KEGG orthologs, so not all of it need apply to this organism.

Reactions
* Palmitoyl-CoA => trans-Hexadec-2-enoyl-CoA. Palmitoyl-CoA + FAD <=> trans-Hexadec-2-enoyl-CoA + FADH2 (R01279, EC 1.3.8.7). Catalysed by acyl-CoA dehydrogenase: GVO57_00135, GVO57_03945, GVO57_04280, GVO57_06700, GVO57_00145.
* (S)-3-Hydroxyhexadecanoyl-CoA <=> 3-Oxopalmitoyl-CoA. (S)-3-Hydroxyhexadecanoyl-CoA + NAD+ <=> 3-Oxopalmitoyl-CoA + NADH + H+ (R04737, EC 1.1.1.35). Catalysed by 3-hydroxyacyl-CoA dehydrogenase: GVO57_04255.
* Tetradecanoyl-CoA => trans-Tetradec-2-enoyl-CoA. Tetradecanoyl-CoA + FAD <=> trans-Tetradec-2-enoyl-CoA + FADH2 (R03990, EC 1.3.8.7). Catalysed by acyl-CoA dehydrogenase: GVO57_00135, GVO57_03945, GVO57_04280, GVO57_06700, GVO57_00145.
* (S)-3-Hydroxytetradecanoyl-CoA <=> 3-Oxotetradecanoyl-CoA. (S)-3-Hydroxytetradecanoyl-CoA + NAD+ <=> 3-Oxotetradecanoyl-CoA + NADH (R04739, EC 1.1.1.35). Catalysed by 3-hydroxyacyl-CoA dehydrogenase: GVO57_04255.
* Lauroyl-CoA => 2-trans-Dodecenoyl-CoA. Lauroyl-CoA + FAD <=> 2-trans-Dodecenoyl-CoA + FADH2 (R03857, EC 1.3.8.7). Catalysed by acyl-CoA dehydrogenase: GVO57_00135, GVO57_03945, GVO57_04280, GVO57_06700, GVO57_00145.
* (S)-3-Hydroxydodecanoyl-CoA <=> 3-Oxododecanoyl-CoA. (S)-3-Hydroxydodecanoyl-CoA + NAD+ <=> 3-Oxododecanoyl-CoA + NADH + H+ (R04741, EC 1.1.1.35). Catalysed by 3-hydroxyacyl-CoA dehydrogenase: GVO57_04255.
* Decanoyl-CoA => trans-Dec-2-enoyl-CoA. Decanoyl-CoA + FAD <=> trans-Dec-2-enoyl-CoA + FADH2 (R04754, EC 1.3.8.7). Catalysed by acyl-CoA dehydrogenase: GVO57_00135, GVO57_03945, GVO57_04280, GVO57_06700, GVO57_00145.
* (S)-Hydroxydecanoyl-CoA <=> 3-Oxodecanoyl-CoA. (S)-Hydroxydecanoyl-CoA + NAD+ <=> 3-Oxodecanoyl-CoA + NADH + H+ (R04743, EC 1.1.1.35). Catalysed by 3-hydroxyacyl-CoA dehydrogenase: GVO57_04255.
* Octanoyl-CoA => trans-Oct-2-enoyl-CoA. Octanoyl-CoA + FAD <=> trans-Oct-2-enoyl-CoA + FADH2 (R03777, EC 1.3.8.7). Catalysed by acyl-CoA dehydrogenase: GVO57_00135, GVO57_03945, GVO57_04280, GVO57_06700, GVO57_00145.
* (S)-3-Hydroxyoctanoyl-CoA <=> 3-Oxooctanoyl-CoA. (S)-3-Hydroxyoctanoyl-CoA + NAD+ <=> 3-Oxooctanoyl-CoA + NADH + H+ (R04745, EC 1.1.1.35). Catalysed by 3-hydroxyacyl-CoA dehydrogenase: GVO57_04255.
* Hexanoyl-CoA => trans-Hex-2-enoyl-CoA. Hexanoyl-CoA + FAD <=> trans-Hex-2-enoyl-CoA + FADH2 (R04751, EC 1.3.8.7). Catalysed by acyl-CoA dehydrogenase: GVO57_00135, GVO57_03945, GVO57_04280, GVO57_06700, GVO57_00145.
* (S)-Hydroxyhexanoyl-CoA <=> 3-Oxohexanoyl-CoA. (S)-Hydroxyhexanoyl-CoA + NAD+ <=> 3-Oxohexanoyl-CoA + NADH + H+ (R04748, EC 1.1.1.35). Catalysed by 3-hydroxyacyl-CoA dehydrogenase: GVO57_04255.
* 3-Oxohexanoyl-CoA <=> Butanoyl-CoA + Acetyl-CoA. Acetyl-CoA + Butanoyl-CoA <=> CoA + 3-Oxohexanoyl-CoA (R01177, EC 2.3.1.9). Catalysed by acetyl-CoA C-acetyltransferase: GVO57_02130, GVO57_07125, GVO57_10875, GVO57_10880, GVO57_12005, GVO57_12790.
* Butanoyl-CoA => Crotonoyl-CoA. Butanoyl-CoA + FAD <=> FADH2 + Crotonoyl-CoA (R01175, EC 1.3.8.7). Catalysed by acyl-CoA dehydrogenase: GVO57_00135, GVO57_03945, GVO57_04280, GVO57_06700, GVO57_00145.
* (S)-3-Hydroxybutanoyl-CoA <=> Acetoacetyl-CoA. (S)-3-Hydroxybutanoyl-CoA + NAD+ <=> Acetoacetyl-CoA + NADH + H+ (R01975, EC 1.1.1.35). Catalysed by 3-hydroxyacyl-CoA dehydrogenase: GVO57_04255.
* Acetoacetyl-CoA <=> Acetyl-CoA. 2 Acetyl-CoA <=> CoA + Acetoacetyl-CoA (R00238, EC 2.3.1.9). Catalysed by acetyl-CoA C-acetyltransferase: GVO57_02130, GVO57_07125, GVO57_10875, GVO57_10880, GVO57_12005, GVO57_12790.
* Hexadecanoic acid <=> Palmitoyl-CoA. ATP + Hexadecanoic acid + CoA <=> AMP + Palmitoyl-CoA + Diphosphate (R01280, EC 6.2.1.3). Catalysed by long-chain-fatty-acid---CoA ligase: GVO57_02010.
* Glutaryl-CoA => Crotonoyl-CoA. Glutaryl-CoA + FAD <=> FADH2 + Crotonoyl-CoA + CO2 (R02487, EC 1.3.8.6). Catalysed by glutaryl-CoA dehydrogenase: GVO57_03965.
* Primary alcohol <=> Aldehyde. Primary alcohol + NAD+ <=> Aldehyde + NADH + H+ (R00623, EC 1.1.1.1). Catalysed by S-(hydroxymethyl)glutathione dehydrogenase / alcohol dehydrogenase: GVO57_04275, GVO57_12250; alcohol dehydrogenase, propanol-preferring: adhP (GVO57_02055).
* Aldehyde <=> Fatty acid. Aldehyde + NAD+ + H2O <=> Fatty acid + NADH + H+ (R00631, EC 1.2.1.3). Catalysed by aldehyde dehydrogenase (NAD+): GVO57_08870.
* Oxidized rubredoxin => Reduced rubredoxin. 2 Reduced rubredoxin + NAD+ + H+ <=> 2 Oxidized rubredoxin + NADH (R02000, EC 1.18.1.3). Catalysed by 3-phenylpropionate/trans-cinnamate dioxygenase ferredoxin reductase component: GVO57_08605.

The pathway described above: Fatty acid degradation - Sphingomonas changnyeongensis
KEGG pathway schy00071
Class: Metabolism > Lipid metabolism

Modules complete in this genome
* beta-Oxidation, acyl-CoA synthesis (M00086)
